Homologous recombination - Streptomyces aureoverticillatus
KEGG pathway saov03440
Organism: Streptomyces aureoverticillatus (Prokaryotes > Bacteria > Actinomycetota > Streptomyces)
Genes are placed on KEGG's reference pathway by orthology. The organism may not use every step.
Class: Genetic Information Processing > Replication and repair

Homologous recombination (HR) is essential for the accurate repair of DNA double-strand breaks (DSBs), potentially lethal lesions. HR takes place in the late S-G2 phase of the cell cycle and involves the generation of a single-stranded region of DNA, followed by strand invasion, formation of a Holliday junction, DNA synthesis using the intact strand as a template, branch migration and resolution. It is investigated that RecA/Rad51 family proteins play a central role. The breast cancer susceptibility protein Brca2 and the RecQ helicase BLM (Bloom syndrome mutated) are tumor suppressors that maintain genome integrity, at least in part, through HR.

## Genes
- G3H79_24505: single-stranded DNA-binding protein [K03111]
- G3H79_18415: single-stranded DNA-binding protein [K03111]
- ssb (G3H79_19160): single-stranded DNA-binding protein [K03111]
- recF (G3H79_18260): DNA replication/repair protein RecF [K03629]
- recO (G3H79_25450): DNA repair protein RecO [K03584]
- recR (G3H79_16905): recombination protein RecR [K06187]
- recA (G3H79_08955): recombinase RecA [K03553]
- polA (G3H79_28215): DNA polymerase I [K02335; EC 2.7.7.7]
- ruvA (G3H79_31155): Holliday junction branch migration protein RuvA [K03550]
- ruvB (G3H79_31160): Holliday junction branch migration DNA helicase RuvB [K03551; EC 5.6.2.4]
- ruvC (G3H79_31150): crossover junction endodeoxyribonuclease RuvC [K01159; EC 3.1.21.10]
- G3H79_09850: DEAD/DEAH box helicase [K03655; EC 5.6.2.4]
- G3H79_24370: ATP-dependent RecD-like DNA helicase [K03581; EC 3.1.11.5]
- dnaE (G3H79_27785): DNA polymerase III subunit alpha [K02337; EC 2.7.7.7]
- G3H79_40845: DNA polymerase III subunit beta [K02338; EC 2.7.7.7]
- G3H79_18270: DNA polymerase III subunit beta [K02338; EC 2.7.7.7]
- G3H79_19205: DNA polymerase III subunit gamma and tau [K02343; EC 2.7.7.7]
- holA (G3H79_25160): DNA polymerase III subunit delta [K02340; EC 2.7.7.7]
- G3H79_16465: DNA polymerase III subunit delta' [K02341; EC 2.7.7.7]
- G3H79_07330: 3'-5' exonuclease [K02342; EC 2.7.7.7]
- G3H79_31075: 3'-5' exonuclease [K02342; EC 2.7.7.7]
- G3H79_31405: primosomal protein N' [K04066; EC 5.6.2.4]
